A KEGG organism pathway
Organism: Komagataeibacter medellinensis (Prokaryotes > Bacteria > Alphaproteobacteria > Komagataeibacter)
Derived from the reference map by orthology, which does not show that the pathway is active here.

Reaction sequence 1
Step 1: Pyruvate => (S)-2-Acetolactate. (S)-2-Acetolactate + CO2 <=> 2 Pyruvate (R00226, EC 2.2.1.6). Catalysed by acetolactate synthase I/II/III large subunit: GLX_13690, GLX_16850; acetolactate synthase I/III small subunit: GLX_16840.
Step 2: (S)-2-Acetolactate <=> 3-Hydroxy-3-methyl-2-oxobutanoic acid (R05071, EC 1.1.1.86). Catalysed by ketol-acid reductoisomerase: GLX_16830.
Step 3: 3-Hydroxy-3-methyl-2-oxobutanoic acid <=> (R)-2,3-Dihydroxy-3-methylbutanoate. (R)-2,3-Dihydroxy-3-methylbutanoate + NADP+ <=> 3-Hydroxy-3-methyl-2-oxobutanoic acid + NADPH + H+ (R04440, EC 1.1.1.86). Catalysed by ketol-acid reductoisomerase: GLX_16830.
  Alternative to steps 2-3: (S)-2-Acetolactate => (R)-2,3-Dihydroxy-3-methylbutanoate. (R)-2,3-Dihydroxy-3-methylbutanoate + NADP+ <=> (S)-2-Acetolactate + NADPH + H+ (R04439, EC 1.1.1.86). Catalysed by ketol-acid reductoisomerase: GLX_16830.
Step 4: (R)-2,3-Dihydroxy-3-methylbutanoate => 3-Methyl-2-oxobutanoic acid. (R)-2,3-Dihydroxy-3-methylbutanoate <=> 3-Methyl-2-oxobutanoic acid + H2O (R04441, EC 4.2.1.9). Catalysed by dihydroxy-acid dehydratase: GLX_21150.
Step 5: 3-Methyl-2-oxobutanoic acid => L-Valine. L-Valine + 2-Oxoglutarate <=> 3-Methyl-2-oxobutanoic acid + L-Glutamate (R01214, EC 2.6.1.42). Catalysed by branched-chain amino acid aminotransferase: GLX_17830, GLX_20070.
Step 6: New starting compound: 2-Oxobutanoate => (S)-2-Aceto-2-hydroxybutanoate. Pyruvate + 2-Oxobutanoate <=> (S)-2-Aceto-2-hydroxybutanoate + CO2 (R08648, EC 2.2.1.6). Catalysed by acetolactate synthase I/II/III large subunit: GLX_13690, GLX_16850; acetolactate synthase I/III small subunit: GLX_16840.
Step 7: (S)-2-Aceto-2-hydroxybutanoate <=> (R)-3-Hydroxy-3-methyl-2-oxopentanoate (R05069, EC 1.1.1.86). Catalysed by ketol-acid reductoisomerase: GLX_16830.
Step 8: (R)-3-Hydroxy-3-methyl-2-oxopentanoate <=> (R)-2,3-Dihydroxy-3-methylpentanoate. (R)-2,3-Dihydroxy-3-methylpentanoate + NADP+ <=> (R)-3-Hydroxy-3-methyl-2-oxopentanoate + NADPH + H+ (R05068, EC 1.1.1.86). Catalysed by ketol-acid reductoisomerase: GLX_16830.
Step 9: (R)-2,3-Dihydroxy-3-methylpentanoate => (S)-3-Methyl-2-oxopentanoic acid. (R)-2,3-Dihydroxy-3-methylpentanoate <=> (S)-3-Methyl-2-oxopentanoic acid + H2O (R05070, EC 4.2.1.9). Catalysed by dihydroxy-acid dehydratase: GLX_21150.
Step 10: (S)-3-Methyl-2-oxopentanoic acid => L-Isoleucine. L-Isoleucine + 2-Oxoglutarate <=> (S)-3-Methyl-2-oxopentanoic acid + L-Glutamate (R02199, EC 2.6.1.42). Catalysed by branched-chain amino acid aminotransferase: GLX_17830, GLX_20070.

Reaction sequence 2
Step 1: 3-Methyl-2-oxobutanoic acid + Acetyl-CoA => alpha-Isopropylmalate. alpha-Isopropylmalate + CoA <=> Acetyl-CoA + 3-Methyl-2-oxobutanoic acid + H2O (R01213, EC 2.3.3.13). Catalysed by 2-isopropylmalate synthase: GLX_24280.
Step 2: alpha-Isopropylmalate <=> (2R,3S)-3-Isopropylmalate. alpha-Isopropylmalate <=> 2-Isopropylmaleate + H2O (R03968, EC 4.2.1.33). Catalysed by 3-isopropylmalate/(R)-2-methylmalate dehydratase large subunit: GLX_09190; 3-isopropylmalate/(R)-2-methylmalate dehydratase small subunit: GLX_09180. Then: (2R,3S)-3-Isopropylmalate <=> 2-Isopropylmaleate + H2O (R04001, EC 4.2.1.33). Catalysed by 3-isopropylmalate/(R)-2-methylmalate dehydratase large subunit: GLX_09190; 3-isopropylmalate/(R)-2-methylmalate dehydratase small subunit: GLX_09180.
Step 3: (2R,3S)-3-Isopropylmalate => 4-Methyl-2-oxopentanoate. (2R,3S)-3-Isopropylmalate + NAD+ <=> (2S)-2-Isopropyl-3-oxosuccinate + NADH + H+ (R04426, EC 1.1.1.85). Catalysed by 3-isopropylmalate dehydrogenase: GLX_09170. Then: 4-Methyl-2-oxopentanoate + CO2 <=> (2S)-2-Isopropyl-3-oxosuccinate (R01652). Non-enzymatic.

Reaction sequence 3 (genes listed for only part of it)
Step 1: Pyruvate => (R)-2-Methylmalate. Reaction R07399. No gene is listed for this step.
Step 2: (R)-2-Methylmalate => 2-Methylmaleate. (R)-2-Methylmalate <=> 2-Methylmaleate + H2O (R03896, EC 4.2.1.35). Catalysed by 3-isopropylmalate/(R)-2-methylmalate dehydratase large subunit: GLX_09190; 3-isopropylmalate/(R)-2-methylmalate dehydratase small subunit: GLX_09180.
Step 3: 2-Methylmaleate => D-erythro-3-Methylmalate. 2-Methylmaleate + H2O <=> D-erythro-3-Methylmalate (R03898, EC 4.2.1.35). Catalysed by 3-isopropylmalate/(R)-2-methylmalate dehydratase large subunit: GLX_09190; 3-isopropylmalate/(R)-2-methylmalate dehydratase small subunit: GLX_09180.
Step 4: D-erythro-3-Methylmalate => 2-Oxobutanoate. 2-Oxobutanoate + CO2 + NADH + H+ <=> D-erythro-3-Methylmalate + NAD+ (R00994, EC 1.1.1.85). Catalysed by 3-isopropylmalate dehydrogenase: GLX_09170.

Further reactions
  L-Threonine => 2-Oxobutanoate. L-Threonine <=> 2-Oxobutanoate + Ammonia (R00996, EC 4.3.1.19). Catalysed by threonine dehydratase: GLX_10030.
  L-Leucine <=> 4-Methyl-2-oxopentanoate. L-Leucine + 2-Oxoglutarate <=> 4-Methyl-2-oxopentanoate + L-Glutamate (R01090, EC 2.6.1.42). Catalysed by branched-chain amino acid aminotransferase: GLX_17830, GLX_20070.

Name of this pathway: Valine, leucine and isoleucine biosynthesis - Komagataeibacter medellinensis
KEGG pathway gxy00290
Class: Metabolism > Amino acid metabolism

Modules complete in this genome
  Valine/isoleucine biosynthesis, pyruvate => valine / 2-oxobutanoate => isoleucine (M00019)
  Isoleucine biosynthesis, threonine => 2-oxobutanoate => isoleucine (M00570)
  Leucine biosynthesis, 2-oxoisovalerate => 2-oxoisocaproate (M00432)
